L-arginine biosynthesis in Trinickia dabaoshanensis

Class: Amino-acid biosynthesis. Proteins placed by automatic annotation (unreviewed entries).

Sub-pathway: N(2)-acetyl-L-ornithine from L-glutamate
Step 1 of 4: amino-acid N-acetyltransferase (EC 2.3.1.1). Genes: argA (C0Z18_01535, A0A2N7W3J8)
  L-glutamate + acetyl-CoA = N-acetyl-L-glutamate + CoA + H(+) [RHEA:24292]
Step 1 of 4: amino-acid N-acetyltransferase (EC 2.3.1.1); glutamate N-acetyltransferase (EC 2.3.1.35). Genes: argJ (C0Z18_03525, A0A2N7W1M9)
  L-glutamate + acetyl-CoA = N-acetyl-L-glutamate + CoA + H(+) [RHEA:24292]
  N(2)-acetyl-L-ornithine + L-glutamate = N-acetyl-L-glutamate + L-ornithine [RHEA:15349]
Step 2 of 4: acetylglutamate kinase (EC 2.7.2.8). Genes: argB (C0Z18_12020, A0A2N7VSK9)
  N-acetyl-L-glutamate + ATP = N-acetyl-L-glutamyl 5-phosphate + ADP [RHEA:14629]
Step 3 of 4: N-acetyl-gamma-glutamyl-phosphate reductase (EC 1.2.1.38). Genes: argC (C0Z18_31760, A0A2N7VB84), argC (C0Z18_28895, A0A2N7VD34)
  N-acetyl-L-glutamate 5-semialdehyde + phosphate + NADP(+) = N-acetyl-L-glutamyl 5-phosphate + NADPH + H(+) [RHEA:21588]
Step 4 of 4: acetylornithine transaminase (EC 2.6.1.11). Genes: argD (C0Z18_28165, A0A2N7VDG5), argD (C0Z18_13460, A0A2N7VQ96)
  N(2)-acetyl-L-ornithine + 2-oxoglutarate = N-acetyl-L-glutamate 5-semialdehyde + L-glutamate [RHEA:18049]

Sub-pathway: carbamoyl phosphate from bicarbonate
Step 1 of 1: carbamoyl-phosphate synthase (glutamine-hydrolyzing) (EC 6.3.5.5). Genes: carA (C0Z18_15230, A0A2N7VPV2)
  hydrogencarbonate + L-glutamine + 2 ATP + H2O = carbamoyl phosphate + L-glutamate + 2 ADP + phosphate + 2 H(+) [RHEA:18633]
  L-glutamine + H2O = L-glutamate + NH4(+) [RHEA:15889]
Step 1 of 1: carbamoyl-phosphate synthase (glutamine-hydrolyzing) (EC 6.3.5.5); carbamoyl-phosphate synthase (ammonia) (EC 6.3.4.16). Genes: carB (C0Z18_15235, A0A2N7VPR3)
  hydrogencarbonate + L-glutamine + 2 ATP + H2O = carbamoyl phosphate + L-glutamate + 2 ADP + phosphate + 2 H(+) [RHEA:18633]
  hydrogencarbonate + NH4(+) + 2 ATP = carbamoyl phosphate + 2 ADP + phosphate + 2 H(+) [RHEA:18029]

Sub-pathway: L-arginine from L-ornithine and carbamoyl phosphate
Step 1 of 3: ornithine carbamoyltransferase (EC 2.1.3.3). Genes: C0Z18_30320 (A0A2N7VBZ8), argF (C0Z18_20000, A0A2N7VJQ0)
  carbamoyl phosphate + L-ornithine = L-citrulline + phosphate + H(+) [RHEA:19513]
Step 2 of 3: argininosuccinate synthase (EC 6.3.4.5). Genes: argG (C0Z18_30715, A0A2N7VC16)
  L-citrulline + L-aspartate + ATP = 2-(N(omega)-L-arginino)succinate + AMP + diphosphate + H(+) [RHEA:10932]
Step 3 of 3: argininosuccinate lyase (EC 4.3.2.1). Genes: argH (C0Z18_29885, A0A2N7VCG9)
  2-(N(omega)-L-arginino)succinate = fumarate + L-arginine [RHEA:24020]
